(R)-pantothenate biosynthesis in Chloroflexus aurantiacus J-10-fl

Class: Cofactor biosynthesis. Proteins placed by automatic annotation (unreviewed entries).

Sub-pathway: (R)-pantoate from 3-methyl-2-oxobutanoate
Step 2 of 2: 2-dehydropantoate 2-reductase (EC 1.1.1.169). Genes: Caur_2002 (A9WEF5), Caur_2042 (A9WEJ2), Caur_2859 (A9WF76), Caur_3356 (A9WJS5)
  (R)-pantoate + NADP(+) = 2-dehydropantoate + NADPH + H(+) [RHEA:16233]
